Pathway: Cysteine and methionine metabolism - Amycolatopsis mediterranei S699
KEGG pathway amm00270
Organism: Amycolatopsis mediterranei S699 (Prokaryotes > Bacteria > Actinomycetota > Amycolatopsis)
The steps and any description are KEGG's general ones. This genome's genes are matched to them by orthology.
Class: Metabolism > Amino acid metabolism

[Methionine biosynthesis, aspartate => homoserine => methionine (module M00017, complete in this genome)]
Step 1: L-Aspartate => 4-Phospho-L-aspartate. ATP + L-Aspartate <=> ADP + 4-Phospho-L-aspartate (R00480, EC 2.7.2.4). Catalysed by aspartate kinase: lysC (AMES_8748).
Step 2: 4-Phospho-L-aspartate => L-Aspartate 4-semialdehyde. L-Aspartate 4-semialdehyde + Orthophosphate + NADP+ <=> 4-Phospho-L-aspartate + NADPH + H+ (R02291, EC 1.2.1.11). Catalysed by aspartate-semialdehyde dehydrogenase: asd (AMES_8747).
Step 3: L-Aspartate 4-semialdehyde <=> L-Homoserine. L-Homoserine + NAD+ <=> L-Aspartate 4-semialdehyde + NADH + H+ (R01773, EC 1.1.1.3). Catalysed by homoserine dehydrogenase: thrA (AMES_7678). Alternatively: L-Homoserine + NADP+ <=> L-Aspartate 4-semialdehyde + NADPH + H+ (R01775, EC 1.1.1.3). Catalysed by homoserine dehydrogenase: thrA.
Step 4: L-Homoserine <=> O-Succinyl-L-homoserine. Succinyl-CoA + L-Homoserine <=> CoA + O-Succinyl-L-homoserine (R01777, EC 2.3.1.46). Catalysed by homoserine O-acetyltransferase/O-succinyltransferase: metX (AMES_7810).
Step 5: O-Succinyl-L-homoserine => L-Cystathionine. O-Succinyl-L-homoserine + L-Cysteine <=> L-Cystathionine + Succinate (R03260, EC 2.5.1.48). Catalysed by cystathionine gamma-synthase: metB (AMES_7982), metB (AMES_0059).
Step 6: From the product of step 3: L-Homoserine => O-Phospho-L-homoserine. ATP + L-Homoserine <=> ADP + O-Phospho-L-homoserine (R01771, EC 2.7.1.39). Catalysed by homoserine kinase: thrB (AMES_7676).
Step 7: O-Phospho-L-homoserine => L-Cystathionine. Reaction R13363. No gene is listed for this step.
Step 8: L-Cystathionine => L-Homocysteine. L-Cystathionine + H2O <=> L-Homocysteine + Ammonia + Pyruvate (R01286, EC 4.4.1.13). Catalysed by cysteine-S-conjugate beta-lyase: AMES_8166.
Step 9: L-Homocysteine => L-Methionine. 5-Methyltetrahydrofolate + L-Homocysteine <=> Tetrahydrofolate + L-Methionine (R00946, EC 2.1.1.13). Catalysed by 5-methyltetrahydrofolate--homocysteine methyltransferase: metH (AMES_5113), metH (AMES_4860).

[Methionine degradation (module M00035, complete in this genome)]
Step 1: L-Methionine => S-Adenosyl-L-methionine. Orthophosphate + Diphosphate + S-Adenosyl-L-methionine <=> ATP + L-Methionine + H2O (R00177, EC 2.5.1.6). Catalysed by S-adenosylmethionine synthetase: metK (AMES_2730).
Step 2: S-Adenosyl-L-methionine => S-Adenosyl-L-homocysteine. S-Adenosyl-L-methionine + DNA cytosine <=> S-Adenosyl-L-homocysteine + 5-Methylcytosine in DNA (R04858, EC 2.1.1.37). Catalysed by DNA (cytosine-5)-methyltransferase 1: dcm (AMES_0355), dcm (AMES_6063), dcm (AMES_9089).
Step 3: S-Adenosyl-L-homocysteine => L-Homocysteine. S-Adenosyl-L-homocysteine + H2O <=> Adenosine + L-Homocysteine (R00192, EC 3.13.2.1). Catalysed by adenosylhomocysteinase: ahcY (AMES_5200), ahcY (AMES_7887).
Step 4: L-Serine + L-Homocysteine => L-Cystathionine. L-Serine + L-Homocysteine <=> L-Cystathionine + H2O (R01290, EC 4.2.1.22). Catalysed by cystathionine beta-synthase: AMES_7985.

[Further reactions]
  S-Adenosyl-L-methionine => S-Adenosylmethioninamine. S-Adenosyl-L-methionine + H+ <=> S-Adenosylmethioninamine + CO2 (R00178, EC 4.1.1.50). Catalysed by S-adenosylmethionine decarboxylase: speD (AMES_5089).
  S-Adenosylmethioninamine => 5'-Methylthioadenosine. S-Adenosylmethioninamine + Putrescine <=> 5'-Methylthioadenosine + Spermidine (R01920, EC 2.5.1.16). Catalysed by spermidine synthase: speE (AMES_5088).
  5'-Methylthioadenosine => S-Methyl-5-thio-D-ribose 1-phosphate. 5'-Methylthioadenosine + Orthophosphate <=> Adenine + S-Methyl-5-thio-D-ribose 1-phosphate (R01402, EC 2.4.2.28). Catalysed by purine-nucleoside/S-methyl-5'-thioadenosine phosphorylase / adenosine deaminase: yfiH (AMES_2924).
  S-Methyl-5-thio-D-ribose 1-phosphate <=> S-Methyl-5-thio-D-ribulose 1-phosphate (R04420, EC 5.3.1.23). Catalysed by methylthioribose-1-phosphate isomerase: mtnA (AMES_6908).
  O-Acetyl-L-serine + Hydrogen sulfide => L-Cysteine. O-Acetyl-L-serine + Hydrogen sulfide <=> L-Cysteine + Acetate (R00897, EC 2.5.1.47). Catalysed by cysteine synthase: cysK (AMES_0505), cysK (AMES_8164).
  L-Methionine => Methanethiol. L-Methionine + H2O <=> Methanethiol + Ammonia + 2-Oxobutanoate (R00654, EC 4.4.1.11). Catalysed by methionine-gamma-lyase: metB (AMES_7621).
  Methanethiol => L-Methionine. O-Acetyl-L-homoserine + Methanethiol <=> L-Methionine + Acetate (R00651, EC 2.5.1.49). Catalysed by O-acetylhomoserine (thiol)-lyase: metY (AMES_7811), metY (AMES_1918).
  5'-Methylthioadenosine => 5'-S-Methyl-5'-thioinosine. 5'-Methylthioadenosine + H2O <=> 5'-S-Methyl-5'-thioinosine + Ammonia (R09660, EC 3.5.4.31). Catalysed by 5-methylthioadenosine/S-adenosylhomocysteine deaminase: AMES_9138, AMES_5231.
  S-Inosyl-L-homocysteine => S-Adenosyl-L-homocysteine. S-Adenosyl-L-homocysteine + H2O <=> S-Inosyl-L-homocysteine + Ammonia (R00193, EC 3.5.4.28). Catalysed by 5-methylthioadenosine/S-adenosylhomocysteine deaminase: AMES_9138, AMES_5231.
  L-Homoserine => O-Acetyl-L-homoserine. Acetyl-CoA + L-Homoserine <=> CoA + O-Acetyl-L-homoserine (R01776, EC 2.3.1.31). Catalysed by homoserine O-acetyltransferase/O-succinyltransferase: metX.
  O-Acetyl-L-homoserine => L-Homocysteine. O-Acetyl-L-homoserine + Hydrogen sulfide <=> L-Homocysteine + Acetate (R01287, EC 2.5.1.49). Catalysed by O-acetylhomoserine (thiol)-lyase: metY.
  O-Acetyl-L-homoserine => L-Homocysteine. O-Acetyl-L-homoserine + Thiosulfate + Thioredoxin + H+ <=> L-Homocysteine + Sulfite + Thioredoxin disulfide + Acetate (R02026). Catalysed by cystathionine gamma-synthase: metB; O-acetylhomoserine (thiol)-lyase: metY.
  O-Acetyl-L-homoserine => L-Cystathionine. O-Acetyl-L-homoserine + L-Cysteine <=> L-Cystathionine + Acetate (R03217, EC 2.5.1.48). Catalysed by cystathionine gamma-synthase: metB.
  O-Succinyl-L-homoserine => 2-Oxobutanoate. O-Succinyl-L-homoserine + H2O <=> 2-Oxobutanoate + Succinate + Ammonia (R00999, EC 2.5.1.48). Catalysed by cystathionine gamma-synthase: metB.
  2-Oxobutanoate <=> (S)-2-Aminobutanoate. (S)-2-Aminobutanoate + 2-Oxoglutarate <=> 2-Oxobutanoate + L-Glutamate (R10991, EC 2.6.1.42). Catalysed by branched-chain amino acid aminotransferase: ilvE (AMES_4696), ilvE (AMES_2159).
  (S)-2-Aminobutanoate => gamma-L-Glutamyl-L-2-aminobutyrate. ATP + L-Glutamate + (S)-2-Aminobutanoate <=> ADP + Orthophosphate + gamma-L-Glutamyl-L-2-aminobutyrate (R10993, EC 6.3.2.2). Catalysed by glutamate---cysteine ligase: gshA (AMES_4905).
  gamma-L-Glutamyl-L-2-aminobutyrate => Ophthalmate. ATP + gamma-L-Glutamyl-L-2-aminobutyrate + Glycine <=> ADP + Orthophosphate + Ophthalmate (R10994, EC 6.3.2.3). Catalysed by glutathione synthase: gshB (AMES_7161).
  O-Succinyl-L-homoserine => L-Homocysteine. O-Succinyl-L-homoserine + Hydrogen sulfide <=> L-Homocysteine + Succinate (R01288, EC 2.5.1.48). Catalysed by cystathionine gamma-synthase: metB.
  L-Cysteine <=> Pyruvate. L-Cysteine + H2O <=> Hydrogen sulfide + Pyruvate + Ammonia (R00782, EC 4.4.1.13). Catalysed by cysteine-S-conjugate beta-lyase: AMES_8166.
  Mercaptopyruvate => Pyruvate. Mercaptopyruvate + Thioredoxin <=> Hydrogen sulfide + Pyruvate + Thioredoxin disulfide (R03105, EC 2.8.1.2). Catalysed by thiosulfate/3-mercaptopyruvate sulfurtransferase: sseA (AMES_8876), sseA (AMES_2390).
  L-Cysteate => HSO3- + Pyruvate. L-Cysteate + H2O <=> Pyruvate + HSO3- + Ammonia (R07634, EC 4.4.1.25). Catalysed by L-cysteate sulfo-lyase: dcyD (AMES_0412).
  L-Cysteine <=> D-Cysteine (R00903, EC 5.1.1.10). Catalysed by amino-acid racemase: AMES_7591.
  L-Cystine => Thiocysteine. L-Cystine + H2O <=> Pyruvate + Ammonia + Thiocysteine (R02408, EC 4.4.1.13). Catalysed by cysteine-S-conjugate beta-lyase: AMES_8166.
  L-Serine => Dehydroalanine. L-Serine <=> Dehydroalanine + H2O (R00590, EC 4.3.1.17). Catalysed by L-serine dehydratase: sdaA (AMES_1805).
  O-Phospho-L-serine <=> 3-Phosphonooxypyruvate. O-Phospho-L-serine + 2-Oxoglutarate <=> 3-Phosphonooxypyruvate + L-Glutamate (R04173, EC 2.6.1.52). Catalysed by phosphoserine aminotransferase: serC (AMES_8332).
  3-Phosphonooxypyruvate <=> 3-Phospho-D-glycerate. 3-Phospho-D-glycerate + NAD+ <=> 3-Phosphonooxypyruvate + NADH + H+ (R01513, EC 1.1.1.95). Catalysed by D-3-phosphoglycerate dehydrogenase / 2-oxoglutarate reductase: serA (AMES_1682).
  O-Phospho-L-serine => L-Cysteine. O-Phospho-L-serine + Hydrogen sulfide <=> L-Cysteine + Orthophosphate (R07274, EC 2.5.1.47). Catalysed by cysteine synthase: cysK.
  1-Aminocyclopropane-1-carboxylate => 2-Oxobutanoate. 1-Aminocyclopropane-1-carboxylate + H2O <=> 2-Oxobutanoate + Ammonia (R00997, EC 3.5.99.7). Catalysed by 1-aminocyclopropane-1-carboxylate deaminase: AMES_5974.
  (2R)-3-Sulfolactate <=> 3-Sulfopyruvate. (2R)-3-Sulfolactate + NAD+ <=> 3-Sulfopyruvate + NADH + H+ (R07136, EC 1.1.1.37). Catalysed by malate dehydrogenase: mdh (AMES_4584).
  D-Cysteate + H2O <=> Pyruvate + HSO3- + Ammonia (R13759). Catalysed by L-cysteate sulfo-lyase: dcyD.

[Modules complete in this genome]
  Methionine degradation (M00035)
  Methionine biosynthesis, aspartate => homoserine => methionine (M00017)
